Clusters of the STRING functional association network
Organism: Streptomyces clavuligerus
Each line gives the genes, then the name.

ANW17031.1, ANW17202.1, ANW17203.1, epoA, ANW17261.1, ANW17262.1, ANW17318.1, ANW17319.1, ANW17320.1, ANW17321.1, ANW17322.1, BB341_03355, ANW17324.1, ANW17325.1, ANW17326.1, ANW17327.1, ANW17328.1, ANW17329.1, ANW17330.1, ANW17423.1, ANW17424.1, ANW17425.1, ANW17426.1, ANW17427.1, ANW17482.1, ANW21804.1, ANW17576.1, ANW17577.1, BB341_18765, iolE, iolC, iolJ, iolB, iolD, ANW20345.1, ANW20508.1, ANW20973.1, ANW20974.1, ANW20975.1 -> Mixed, incl. Inositol metabolic process, and Periplasmic binding protein domain
ANW17031.1, ANW17328.1, ANW17329.1, ANW17330.1, ANW17423.1, ANW17424.1, ANW17425.1, ANW17426.1, ANW17427.1, ANW17482.1, ANW21804.1, ANW17576.1, ANW17577.1, BB341_18765, iolE, iolC, iolJ, iolB, iolD, ANW20508.1, ANW20973.1, ANW20974.1, ANW20975.1 -> Mixed, incl. Periplasmic binding protein domain, and Inositol phosphate metabolism
ANW17031.1, ANW17328.1, ANW17329.1, ANW17330.1, ANW17482.1, ANW21804.1, ANW17576.1, ANW17577.1, BB341_18765, ANW20973.1, ANW20974.1, ANW20975.1 -> Mixed, incl. Periplasmic binding protein domain, and D-ribose transmembrane transport
ANW17328.1, ANW17329.1, ANW17330.1, ANW20973.1, ANW20974.1, ANW20975.1 -> D-ribose transmembrane transport, and Periplasmic binding protein
ANW17423.1, ANW17424.1, ANW17425.1, ANW17426.1, ANW17427.1, iolE, iolC, iolJ, iolB, iolD -> Inositol phosphate metabolism, and Fructose-bisphosphate aldolase activity
ANW17427.1, iolE, iolC, iolB, iolD -> Inositol phosphate metabolism
ANW17202.1, ANW17203.1, epoA, ANW17261.1, ANW17262.1, ANW17318.1, ANW17319.1, ANW17320.1, ANW17321.1, ANW17322.1, BB341_03355, ANW17324.1, ANW17325.1, ANW17326.1, ANW17327.1, ANW20345.1 -> Mixed, incl. Xylose isomerase-like TIM barrel, and ThuA-like domain
ANW17318.1, ANW17319.1, ANW17320.1, ANW17321.1, ANW17322.1, BB341_03355, ANW17324.1, ANW17325.1, ANW17326.1, ANW17327.1 -> Mixed, incl. Xylose isomerase-like TIM barrel, and PKD domain
ANW17318.1, ANW17319.1, ANW17320.1, ANW17321.1, ANW17322.1 -> Xylose isomerase-like TIM barrel, and TatD related DNase
ANW17060.1, ANW17061.1, ANW17062.1, ANW18577.1, ANW20033.1, hpcE, ANW20108.1, ANW20109.1, ANW20110.1, ANW20112.1, recD2, BB341_23540, ANW20972.1, ANW20976.1 -> Mixed, incl. Phenol-containing compound catabolic process, and Enolase C-terminal domain-like
ANW17060.1, ANW17061.1, ANW17062.1, BB341_23540, ANW20972.1 -> Mixed, incl. Enolase C-terminal domain-like, and Catechol-containing compound metabolic process
ANW18577.1, ANW20108.1, ANW20109.1, ANW20110.1, recD2 -> Mixed, incl. Exodeoxyribonuclease V activity, and Phosphoglycerate dehydrogenase activity
BB341_04900, smc, ANW18464.1, ANW18466.1, ANW21935.1, ANW19257.1, ANW19258.1, ANW19259.1, gidB, ANW21936.1, ANW19261.1, ANW19262.1, ANW20651.1, ANW22069.1, ANW20886.1, ANW20887.1, ANW20888.1, ANW20889.1, ANW20890.1, ANW20891.1, kcy, engA -> Mixed, incl. Chromosome segregation, and AAA domain
ANW20036.1, BB341_18365, ANW20038.1, ANW20039.1, ANW20040.1 -> Mixed, incl. HAD-hyrolase-like, and Inositol 2-dehydrogenase activity
BB341_04900, ANW18464.1, ANW18466.1, ANW21935.1, ANW19257.1, ANW19258.1, ANW19259.1, gidB, ANW21936.1, ANW19261.1, ANW19262.1, ANW20651.1, ANW22069.1 -> Mixed, incl. Cell pole, and AAA domain
ANW19110.1, ANW19111.1, ANW19112.1, ANW19113.1, ANW19114.1 -> Mixed, incl. Histone modification, and Methyltransferase domain
ANW21740.1, ANW16837.1, ANW17118.1, ANW17119.1, ANW17120.1, ANW17121.1, ANW21771.1, ANW17123.1, ANW17124.1, ANW17125.1, ANW17126.1, ANW17127.1, ANW17128.1, ANW17129.1, ANW17130.1, ANW17131.1, ANW18875.1 -> Mostly uncharacterized, incl. LUD domain, and GMC oxidoreductase
ANW21771.1, ANW17123.1, ANW17124.1, ANW17125.1, ANW17126.1, ANW17127.1, ANW17128.1, ANW17129.1, ANW17130.1, ANW17131.1 -> Mixed, incl. GMC oxidoreductase, and Acetoacetate decarboxylase domain superfamily
ANW17124.1, ANW17125.1, ANW17126.1, ANW17127.1, ANW17128.1 -> Mixed, incl. GMC oxidoreductase, and Acetoacetate decarboxylase domain superfamily
ANW21935.1, ANW19257.1, ANW19258.1, ANW19259.1, gidB, ANW20651.1 -> Mixed, incl. Protein carrier chaperone, and RNA (guanine-N7)-methylation
ANW17118.1, ANW17119.1, ANW17120.1, ANW17121.1, ANW18875.1 -> LUD domain, and Cysteine-rich domain
ANW16748.1, ANW16825.1, ANW17403.1, dht, ANW17406.1, ANW17407.1, ANW17408.1, map2, ANW21806.1, ANW17874.1, ANW18292.1, ANW18312.1, ANW18314.1, fbiC, ANW18767.1, ANW18768.1, ANW18769.1, ANW18770.1, ANW18771.1, ANW18772.1, ANW18785.1, ANW18801.1, ANW18856.1, ANW18954.1, ANW18956.1, ANW19149.1, ANW19150.1, ANW19151.1, ANW19152.1, ANW19154.1, ANW19155.1, cvm12, cvm11, cvm7, cvm3, cvm2, cvm1, cvm4, cvm5, corA, ANW19410.1, ANW19424.1, ANW19800.1, fbiB, fbiA, ANW20414.1, ANW20964.1, ANW22094.1, ANW21251.1, ANW21488.1, ANW21610.1 -> Mixed, incl. FMN-binding split barrel, and Luciferase-like domain
ANW16748.1, ANW16825.1, ANW17403.1, dht, ANW17406.1, ANW17407.1, ANW17408.1, map2, ANW21806.1, ANW17874.1, ANW18312.1, ANW18314.1, fbiC, ANW18767.1, ANW18768.1, ANW18769.1, ANW18770.1, ANW18771.1, ANW18772.1, ANW18785.1, ANW18801.1, ANW18856.1, ANW18954.1, ANW18956.1, cvm12, cvm11, cvm7, cvm3, cvm2, cvm1, cvm4, cvm5, ANW19424.1, ANW19800.1, fbiB, fbiA, ANW20414.1, ANW20964.1, ANW21610.1 -> Mixed, incl. Luciferase-like domain, and FMN-binding split barrel
ANW16748.1, ANW16825.1, ANW17403.1, dht, ANW17406.1, ANW17407.1, ANW17408.1, map2, ANW21806.1, ANW17874.1, ANW18312.1, ANW18314.1, fbiC, ANW18767.1, ANW18768.1, ANW18769.1, ANW18770.1, ANW18771.1, ANW18772.1, ANW18785.1, ANW18801.1, ANW18856.1, ANW18954.1, ANW18956.1, cvm3, ANW19424.1, ANW19800.1, fbiB, fbiA, ANW20414.1, ANW20964.1, ANW21610.1 -> Mixed, incl. FMN-binding split barrel, and Luciferase-like domain
ANW16748.1, ANW16825.1, ANW17403.1, dht, ANW17406.1, ANW17407.1, ANW17408.1, map2, ANW21806.1, ANW17874.1, fbiC, ANW18785.1, ANW19424.1, ANW19800.1, fbiB, fbiA, ANW20414.1, ANW20964.1, ANW21610.1 -> Mixed, incl. Luciferase-like domain, and F420-0 metabolic process
ANW16825.1, ANW21806.1, ANW17874.1, fbiC, ANW18785.1, ANW19424.1, fbiB, fbiA, ANW20414.1, ANW20964.1, ANW21610.1 -> Mixed, incl. F420-0 metabolic process, and F420H(2)-dependent quinone reductase
ANW17874.1, fbiC, fbiB, fbiA, ANW21610.1 -> F420-0 metabolic process, and FO synthase, subunit 2
ANW17403.1, dht, ANW17406.1, ANW17408.1, map2 -> Mixed, incl. Protein initiator methionine removal, and Indoleacetamide hydrolase activity
ANW18312.1, ANW18314.1, ANW18767.1, ANW18768.1, ANW18769.1, ANW18770.1, ANW18771.1, ANW18772.1, ANW18801.1, ANW18856.1, ANW18954.1, ANW18956.1, cvm3 -> Mixed, incl. Flavin reductase like domain, and 7Fe ferredoxin
ANW18767.1, ANW18768.1, ANW18769.1, ANW18770.1, ANW18771.1, ANW18856.1 -> Mixed, incl. Luciferase-like, F420-dependent oxidoreductase, Rv2161c, predicted, and 2-amino-3-carboxymuconate-6-semialdehyde decarboxylase
ANW18312.1, ANW18314.1, ANW18801.1, ANW18954.1, ANW18956.1, cvm3 -> Flavin reductase like domain, and 7Fe ferredoxin
cvm12, cvm11, cvm7, cvm2, cvm1, cvm4, cvm5 -> Mixed, incl. O-acetyltransferase activity, and LysE type translocator
ANW18292.1, ANW19149.1, ANW19150.1, ANW19151.1, ANW19152.1, ANW19154.1, ANW19155.1, corA, ANW19410.1, ANW22094.1, ANW21251.1, ANW21488.1 -> Mixed, incl. CorA, cytoplasmic domain, and Collagen binding
ANW19149.1, ANW19150.1, ANW19151.1, ANW19152.1, ANW19154.1 -> Mixed, incl. Collagen binding, and F420-binding domain, putative
ANW18292.1, corA, ANW22094.1, ANW21251.1, ANW21488.1 -> CorA, cytoplasmic domain, and Virulence factor BrkB
ANW18721.1, ANW18722.1, ANW18723.1, ANW21940.1, ANW19356.1, ANW21941.1, ANW20170.1, ANW20171.1, ANW20428.1, ANW20852.1, ANW20853.1, ANW20854.1 -> Mostly uncharacterized, incl. Truncated hemoglobin, and Flavodoxin-like fold
ANW18721.1, ANW18722.1, ANW18723.1, ANW21940.1, ANW19356.1 -> Mixed, incl. Flavodoxin-like fold, and Luciferase-like domain
ANW20170.1, ANW20171.1, ANW20428.1, ANW20852.1, ANW20853.1, ANW20854.1 -> Mixed, incl. Truncated hemoglobin, and Protein-L-isoaspartate(D-aspartate) O-methyltransferase
ANW17868.1, ANW17965.1, ANW17966.1, ANW17967.1, ANW18252.1, ANW18253.1, ANW18254.1, menG, ANW18700.1, mqnC, mqnA, SC7.0, ANW18704.1, ANW18705.1, mqnE, ANW18707.1, ANW18708.1, ubiA, ubiX, ANW18743.1, mqnB, mqnD, ANW19115.1, ANW19116.1, thiA, thiG, thiS, ANW20599.1, ANW20600.1, ANW20602.1, thiE, ANW20605.1 -> Mixed, incl. Ubiquinone and other terpenoid-quinone biosynthesis, and Thiamine diphosphate metabolic process
ANW17868.1, ANW17965.1, ANW17966.1, ANW17967.1, ANW18252.1, ANW18253.1, ANW18254.1, ANW18743.1, ANW19115.1, ANW19116.1, thiA, thiG, thiS, ANW20599.1, ANW20600.1, ANW20602.1, thiE, ANW20605.1 -> Mixed, incl. Thiamine diphosphate metabolic process, and ThiF family
